Photosynthesis > photophosphorylation > chlororespiration > NADH dehydrogenase-like (NDH) complex > assembly and maintenance > ndhA-specific mRNA splicing factor
Ananas comosus, MapMan bin assignment (PLAZA 5.0)

Identifier: 1.1.8.1.6.1
Parent bin: Photosynthesis > photophosphorylation > chlororespiration > NADH dehydrogenase-like (NDH) complex > assembly and maintenance

Genes assigned to this bin (2):
- Aco007464
- Aco027634
